A KEGG organism pathway
Organism: Silene latifolia (white campion) (Eukaryotes > Plants > Eudicots > Pink family)
The steps and any description are KEGG's general ones. This genome's genes are matched to them by orthology.
Only part of this genome's gene assignments is listed here.

[Reactions]
- trans,trans-Farnesyl diphosphate => Presqualene diphosphate. 2 trans,trans-Farnesyl diphosphate <=> Diphosphate + Presqualene diphosphate (R00702, EC 2.5.1.21). Catalysed by farnesyl-diphosphate farnesyltransferase: 141648470.
- Presqualene diphosphate => Squalene. Presqualene diphosphate + NADPH + H+ <=> Diphosphate + Squalene + NADP+ (R02872, EC 2.5.1.21). Catalysed by farnesyl-diphosphate farnesyltransferase: 141648470.
- (S)-2,3-Epoxysqualene <=> Lupeol (R06466, EC 5.4.99.41). Catalysed by lupeol synthase: 141610971.
- trans,trans-Farnesyl diphosphate => (+)-Valencene. trans,trans-Farnesyl diphosphate <=> (+)-Valencene + Diphosphate (R08691, EC 4.2.3.73). Catalysed by valencene/7-epi-alpha-selinene synthase: 141645850, 141645858, 141646922, 141648568, 141655810, 141656459, 141656460, 141657968.
- trans,trans-Farnesyl diphosphate => 7-epi-alpha-Selinene. trans,trans-Farnesyl diphosphate <=> 7-epi-alpha-Selinene + Diphosphate (R09886, EC 4.2.3.86). Catalysed by valencene/7-epi-alpha-selinene synthase: 141645850, 141645858, 141646922, 141648568, 141655810, 141656459, 141656460, 141657968.

The pathway described above: Sesquiterpenoid and triterpenoid biosynthesis - Silene latifolia (white campion)
KEGG pathway slaf00909
Class: Metabolism > Metabolism of terpenoids and polyketides
